RHOG GTPase cycle

Organism: Danio rerio
Source: Reactome R-DRE-9013408

Inferred computationally, by protein orthology, from the curated human pathway; names of forms and residue numbers follow that pathway's proteins.

References, PMID: 32377503, 1620121, 9285711, 18075254, 9614181, 32089990

Parent pathway: RHO GTPase cycle

Steps, following the curated links (steps without a link are placed after those that make their inputs):

Step 1: RHOG GEFs activate RHOG
Equation: GTP [cytosol] + RHOG:GDP [plasma membrane] => GDP [cytosol] + RHOG:GTP [plasma membrane]
Catalysed by: RHOG GEFs [cytosol], guanyl-nucleotide exchange factor activity
Where:
  RHOG:GDP = complex of GDP, rhogb
  RHOG:GTP = complex of rhogb, GTP
  RHOG GEFs = any of kalrnb, MCF2, PREX1, TRIO, si:ch73-15b2.5
References, PMID: 11864571, 11704860, 12221096, 28196833, 23255595, 12177196, 10523675, 9822605, 7476457, 24659802, 12376551, 25862245, 20679435, 21621533, 15133129, 19713215, 10652265
Followed by: step 2, step 4, step 6

Step 2: RHOG translocates to the ER membrane
Equation: RHOG:GTP [plasma membrane] => RHOG:GTP [endoplasmic reticulum membrane]
References, PMID: 11689693
Followed by: step 3

Step 3: RHOG binds effectors at the ER membrane
Equation: RHOG:GTP + RHOG endoplasmic reticulum effectors => RHOG:GTP:RHOG endoplasmic reticulum effectors
Compartment: endoplasmic reticulum membrane
Where:
  RHOG endoplasmic reticulum effectors = any of KTN1, ANKLE2, LBR, Homologues of LEMD3, LETM1, NDUFA5, PGRMC2, stx5a, VAPB, VRK2, PalmC-YKT6
  Homologues of LEMD3 = any of rbm39b, rbm39a(2-911)
  PalmC-YKT6: with S-palmitoyl-L-cysteine at 194
  RHOG:GTP:RHOG endoplasmic reticulum effectors = complex of RHOG:GTP, RHOG endoplasmic reticulum effectors
References, PMID: 31871319, 11689693

Step 4: RHOG GAPs stimulate RHOG GTPase activity
Equation: RHOG:GTP [plasma membrane] + H2O [cytosol] => Pi [cytosol] + RHOG:GDP [plasma membrane]
Catalysed by: RHOG GAPs [cytosol], GTPase activator activity
Where:
  RHOG GAPs = any of arhgap35a, arhgap1, arhgap5, arhgap21b, arhgap32a(1-2087), PIK3R1
References, PMID: 27481945, 25721503, 17765681, 31871319, 16777452, 25024229

Step 5: GDIs block activation of RHOG
Equation: ARHGDIA,ARHGDIB [cytosol] + RHOG:GDP [plasma membrane] => RHOG GDIs:RHOG:GDP [cytosol]
Where:
  ARHGDIA,ARHGDIB = any of arhgdia, arhgdig(2-201)
  RHOG GDIs:RHOG:GDP = complex of ARHGDIA,ARHGDIB, RHOG:GDP
References, PMID: 11967128, 19581409, 11689693, 8939998

Step 6: RHOG binds effectors at the plasma membrane
Equation: RHOG plasma membrane effectors [cytosol] + RHOG:GTP [plasma membrane] => RHOG:GTP:RHOG plasma membrane effectors [plasma membrane]
Where:
  RHOG plasma membrane effectors = any of DOCK1, dock4b, IQGAP2 dimer, pld1a, arfgap3, CAV1, CDC42, cdc42ep1a homologue E7F913, CYFIP1, DOCK5, EPHA2 (epha2b), HSPE1, itgb1a, lamtor1, MPP7 (mpp7a), NDUFS3, PAK2 dimer, PAK4, RAB7A(1-207), SHMT2, tfr1a, VAMP3, VANGL1
  IQGAP2 dimer = complex of 2 IQGAP2
  PAK2 dimer = complex of 2 PAK2 (pak2a)
  RHOG:GTP:RHOG plasma membrane effectors = complex of RHOG plasma membrane effectors, RHOG:GTP
References, PMID: 24659802, 12376551, 16339170, 20679435, 31871319, 22734669, 17027967

Genes (49): A3QJU6, E7F913, F1Q4X6, ankle2, arfgap3, arhgap1, arhgap21b, arhgap32a, arhgap35a, arhgap5, arhgdia, arhgdig, cav1, cyfip1, dock1, dock4b, dock5, epha2b, hspe1, iqgap2, itgb1a, kalrnb, ktn1, lamtor1, lbr, letm1, mpp7a, ndufa5, ndufs3, pak2a, pak4, pgrmc2, pik3r1, pld1a, prex1, rab7a, rbm39a, rbm39b, rhogb, shmt2, si:ch73-15b2.5, stx5a, tfr1a, trio, vamp3, vangl1, vapb, vrk2, ykt6